Pyrimidine degradation in Candidatus Rhodoluna planktonica MWH-Dar1

Genome GCF_001854225.1 (Actinomycetota); 4 of 7 orthologous groups present.

- SsuD, Pyrimidine monooxygenase RutA (COG2141; EC 1.14.99.46): A4Z71_RS06340 (WP_070955058.1, 353 aa)
- RidA, Enamine deaminase RidA (COG0251; EC 3.5.99.10): A4Z71_RS01305 (WP_070954186.1, 156 aa), A4Z71_RS03185 (WP_070954504.1, 130 aa)
- NfnB, Malonic semialdehyde reductase (COG0778; EC 1.1.1.298): A4Z71_RS06135 (WP_070955282.1, 192 aa), A4Z71_RS06370 (WP_070955064.1, 248 aa)
- RutF, NADH-flavin reductase (COG1853; EC 1.5.1.42): A4Z71_RS04090 (WP_084028412.1, 177 aa)
Not found in this genome: PncA (COG1335), YdfG (COG4221), UraA (COG2233)
